A KEGG organism pathway
Organism: Corynebacterium macginleyi (Prokaryotes > Bacteria > Actinomycetota > Corynebacterium)
Derived from the reference map by orthology, which does not show that the pathway is active here.

Reactions
  Chorismate <=> Isochorismate (R01717, EC 5.4.4.2). Catalysed by isochorismate synthase: GWO64_006940.
  2,3-Dihydroxybenzoate => Enterochelin. 6 ATP + 3 2,3-Dihydroxybenzoate + 3 L-Serine <=> Enterochelin + 6 AMP + 6 Diphosphate (R07644, EC 6.3.2.14). Catalysed by enterobactin synthetase component D / holo-[acyl-carrier protein] synthase: GWO64_004935.

This pathway is Biosynthesis of siderophore group nonribosomal peptides - Corynebacterium macginleyi.
KEGG pathway cmf01053
Class: Metabolism > Metabolism of terpenoids and polyketides
